MapMan bin: Cell wall organisation > lignin > monolignol biosynthesis > cinnamoyl-CoA reductase (CCR)
Species: Zoysia japonica ssp. nagirizaki
Database: MapMan bin assignment (PLAZA 5.0)
Identifier: 21.6.1.5
Parent bin: Cell wall organisation > lignin > monolignol biosynthesis

Genes assigned to this bin (8):
Zjn_sc00043.1.g03220.1.am.mk, Zjn_sc00121.1.g00380.1.am.mk, Zjn_sc00132.1.g00750.1.sm.mkhc, Zjn_sc00015.1.g02170.1.sm.mkhc, Zjn_sc00049.1.g02190.1.sm.mk, Zjn_sc00019.1.g02270.1.am.mk, Zjn_sc00334.1.g00020.1.sm.mk, Zjn_sc00007.1.g01220.1.am.mkhc
